Peptidoglycan biosynthesis - Candidatus Electrothrix aestuarii
KEGG pathway eaj00550
Organism: Candidatus Electrothrix aestuarii (Prokaryotes > Bacteria > Thermodesulfobacteriota > Electrothrix)
Derived from the reference map by orthology, which does not show that the pathway is active here.
Only part of this genome's gene assignments is listed here.
Class: Metabolism > Glycan biosynthesis and metabolism

Peptidoglycan is a macromolecule made of long aminosugar strands cross-linked by short peptides. It forms the cell wall in bacteria surrounding the cytoplasmic membrane. The glycan strands are typically comprised of repeating N-acetylglucosamine (GlcNAc) and N-acetylmuramic acid (MurNAc) disaccharides. Each MurNAc is linked to a peptide of three to five amino acid residues. Disaccharide subunits are first assembled on the cytoplasmic side of the bacterial membrane on a polyisoprenoid anchor (lipid I and II). Polymerization of disaccharide subunits by transglycosylases and cross-linking of glycan strands by transpeptidases occur on the other side of the membrane. Bacterial cell wall biosynthesis inhibitors form a major class of antibiotics.

Reactions:
- UDP-N-acetyl-alpha-D-glucosamine => UDP-N-acetyl-3-(1-carboxyvinyl)-D-glucosamine. Phosphoenolpyruvate + UDP-N-acetyl-alpha-D-glucosamine <=> UDP-N-acetyl-3-(1-carboxyvinyl)-D-glucosamine + Orthophosphate (R00660, EC 2.5.1.7). Catalysed by UDP-N-acetylglucosamine 1-carboxyvinyltransferase: murA (Q3M24_21745).
- UDP-N-acetyl-3-(1-carboxyvinyl)-D-glucosamine => UDP-N-acetylmuramate. UDP-N-acetylmuramate + NAD+ <=> UDP-N-acetyl-3-(1-carboxyvinyl)-D-glucosamine + NADH + H+ (R03191, EC 1.3.1.98). Catalysed by UDP-N-acetylmuramate dehydrogenase: murB (Q3M24_05325).
- UDP-N-acetylmuramate => UDP-N-acetylmuramoyl-L-alanine. ATP + UDP-N-acetylmuramate + L-Alanine <=> ADP + Orthophosphate + UDP-N-acetylmuramoyl-L-alanine (R03193, EC 6.3.2.8). Catalysed by UDP-N-acetylmuramate--alanine ligase: murC (Q3M24_05330).
- UDP-N-acetylmuramoyl-L-alanine => UDP-N-acetylmuramoyl-L-alanyl-D-glutamate. ATP + UDP-N-acetylmuramoyl-L-alanine + D-Glutamate <=> ADP + Orthophosphate + UDP-N-acetylmuramoyl-L-alanyl-D-glutamate (R02783, EC 6.3.2.9). Catalysed by UDP-N-acetylmuramoylalanine--D-glutamate ligase: murD (Q3M24_05345).
- UDPMurNAc(oyl-L-Ala-D-gamma-Glu-L-Lys-D-Ala-D-Ala) + di-trans,poly-cis-Undecaprenyl phosphate => MurAc(oyl-L-Ala-D-gamma-Glu-L-Lys-D-Ala-D-Ala)-diphospho-undecaprenol. UDPMurNAc(oyl-L-Ala-D-gamma-Glu-L-Lys-D-Ala-D-Ala) + di-trans,poly-cis-Undecaprenyl phosphate <=> UMP + MurAc(oyl-L-Ala-D-gamma-Glu-L-Lys-D-Ala-D-Ala)-diphospho-undecaprenol (R05629, EC 2.7.8.13). Catalysed by phospho-N-acetylmuramoyl-pentapeptide-transferase: mraY (Q3M24_05400).
- MurAc(oyl-L-Ala-D-gamma-Glu-L-Lys-D-Ala-D-Ala)-diphospho-undecaprenol => Undecaprenyl-diphospho-N-acetylmuramoyl-(N-acetylglucosamine)-L-alanyl-gamma-D-glutamyl-L-lysyl-D-alanyl-D-alanine. MurAc(oyl-L-Ala-D-gamma-Glu-L-Lys-D-Ala-D-Ala)-diphospho-undecaprenol + UDP-N-acetyl-alpha-D-glucosamine <=> Undecaprenyl-diphospho-N-acetylmuramoyl-(N-acetylglucosamine)-L-alanyl-gamma-D-glutamyl-L-lysyl-D-alanyl-D-alanine + UDP (R05662, EC 2.4.1.227). Catalysed by UDP-N-acetylglucosamine--N-acetylmuramyl-(pentapeptide) pyrophosphoryl-undecaprenol N-acetylglucosamine transferase: murG (Q3M24_05335).
- UDP-N-acetylmuramoyl-L-alanyl-D-glutamyl-6-carboxy-L-lysyl-D-alanyl-D-alanine + di-trans,poly-cis-Undecaprenyl phosphate => Undecaprenyl-diphospho-N-acetylmuramoyl-L-alanyl-D-glutamyl-meso-2,6-diaminopimeloyl-D-alanyl-D-alanine. UDP-N-acetylmuramoyl-L-alanyl-D-glutamyl-6-carboxy-L-lysyl-D-alanyl-D-alanine + di-trans,poly-cis-Undecaprenyl phosphate <=> UMP + Undecaprenyl-diphospho-N-acetylmuramoyl-L-alanyl-D-glutamyl-meso-2,6-diaminopimeloyl-D-alanyl-D-alanine (R05630, EC 2.7.8.13). Catalysed by phospho-N-acetylmuramoyl-pentapeptide-transferase: mraY.
- Undecaprenyl-diphospho-N-acetylmuramoyl-L-alanyl-D-glutamyl-meso-2,6-diaminopimeloyl-D-alanyl-D-alanine => Undecaprenyl-diphospho-N-acetylmuramoyl-(N-acetylglucosamine)-L-alanyl-D-glutamyl-meso-2,6-diaminopimeloyl-D-alanyl-D-alanine. Undecaprenyl-diphospho-N-acetylmuramoyl-L-alanyl-D-glutamyl-meso-2,6-diaminopimeloyl-D-alanyl-D-alanine + UDP-N-acetyl-alpha-D-glucosamine <=> Undecaprenyl-diphospho-N-acetylmuramoyl-(N-acetylglucosamine)-L-alanyl-D-glutamyl-meso-2,6-diaminopimeloyl-D-alanyl-D-alanine + UDP (R05032, EC 2.4.1.227). Catalysed by UDP-N-acetylglucosamine--N-acetylmuramyl-(pentapeptide) pyrophosphoryl-undecaprenol N-acetylglucosamine transferase: murG.
- UDP-N-acetyl-3-(1-carboxyvinyl)-D-glucosamine => UDP-N-acetylmuramate. UDP-N-acetylmuramate + NADP+ <=> UDP-N-acetyl-3-(1-carboxyvinyl)-D-glucosamine + NADPH + H+ (R03192, EC 1.3.1.98). Catalysed by UDP-N-acetylmuramate dehydrogenase: murB.
- trans,trans-Farnesyl diphosphate => di-trans,poly-cis-Undecaprenyl diphosphate. trans,trans-Farnesyl diphosphate + 8 Isopentenyl diphosphate <=> di-trans,poly-cis-Undecaprenyl diphosphate + 8 Diphosphate (R06447, EC 2.5.1.31). Catalysed by undecaprenyl diphosphate synthase: Q3M24_22305.
- di-trans,poly-cis-Undecaprenyl diphosphate => di-trans,poly-cis-Undecaprenyl phosphate. di-trans,poly-cis-Undecaprenyl diphosphate + H2O <=> di-trans,poly-cis-Undecaprenyl phosphate + Orthophosphate (R05627, EC 3.6.1.27). Catalysed by undecaprenyl-diphosphatase: uppP (Q3M24_11455).

Other genes on the map:
- pbpC (Q3M24_07045): penicillin-binding protein 1C [K05367; EC 2.4.99.28]
- mrdA (Q3M24_01880): penicillin-binding protein 2 [K05515; EC 3.4.16.4]
- rodA (Q3M24_01885): peptidoglycan glycosyltransferase [K05837; EC 2.4.99.28]
- Q3M24_05415: stage V sporulation protein D (sporulation-specific penicillin-binding protein) [K08384]
